Lipid metabolism > fatty acid biosynthesis > plastidial fatty acid synthase (ptFAS) system > ketoacyl-ACP synthase (ptKAS) activities
Vanilla planifolia, MapMan bin assignment (PLAZA 5.0)

Identifier: 5.1.4.2
Parent bin: Lipid metabolism > fatty acid biosynthesis > plastidial fatty acid synthase (ptFAS) system
Child terms with annotated genes: Lipid metabolism > fatty acid biosynthesis > plastidial fatty acid synthase (ptFAS) system > ketoacyl-ACP synthase (ptKAS) activities > ketoacyl-ACP synthase I (1); Lipid metabolism > fatty acid biosynthesis > plastidial fatty acid synthase (ptFAS) system > ketoacyl-ACP synthase (ptKAS) activities > ketoacyl-ACP synthase II (2); Lipid metabolism > fatty acid biosynthesis > plastidial fatty acid synthase (ptFAS) system > ketoacyl-ACP synthase (ptKAS) activities > ketoacyl-ACP synthase III (2)

Lipid metabolism > fatty acid biosynthesis > plastidial fatty acid synthase (ptFAS) system > ketoacyl-ACP synthase (ptKAS) activities > ketoacyl-ACP synthase I (1):
- HPP92_025282

Lipid metabolism > fatty acid biosynthesis > plastidial fatty acid synthase (ptFAS) system > ketoacyl-ACP synthase (ptKAS) activities > ketoacyl-ACP synthase II (2):
HPP92_009418, HPP92_016608

Lipid metabolism > fatty acid biosynthesis > plastidial fatty acid synthase (ptFAS) system > ketoacyl-ACP synthase (ptKAS) activities > ketoacyl-ACP synthase III (2):
HPP92_013054, HPP92_013064
